One subsystem of Path2Models BMID000000140835, a genome-scale metabolic model of Zea mays: 21 reactions and 15 genes.
The model assigns no subsystems; reactions are grouped by the KEGG pathway of their KEGG reaction, so a group may be only a fragment of its pathway. Arrows are two-way because the pipeline did not curate directions.

reaction | equation | compartment | EC | gene rule | PMID
dihydrofolate:NAD+ oxidoreductase | H(+) + NADH(2-) + folate <=> dihydrofolate(2-) + NAD(+) | intracellular | 1.5.1.3 | LOC100286018 or LOC541707 | -
5,6,7,8-tetrahydrofolate:NAD+ oxidoreductase | H(+) + NADH(2-) + dihydrofolate(2-) <=> (6S)-5,6,7,8-tetrahydrofolate + NAD(+) | intracellular | 1.5.1.3 | LOC100286018 or LOC541707 | -
5,6,7,8-tetrahydrofolate:NAD+ oxidoreductase | 2 H(+) + 2 NADH(2-) + folate <=> (6S)-5,6,7,8-tetrahydrofolate + 2 NAD(+) | intracellular | 1.5.1.3 | LOC100286018 or LOC541707 | -
5,6,7,8-tetrahydrofolate:NADP+ oxidoreductase | H(+) + dihydrofolate(2-) + NADPH <=> NADP(+) + (6S)-5,6,7,8-tetrahydrofolate | intracellular | 1.5.1.3 | LOC100286018 or LOC541707 | -
dihydrofolate:NADP+ oxidoreductase | H(+) + NADPH + folate <=> dihydrofolate(2-) + NADP(+) | intracellular | 1.5.1.3 | LOC100286018 or LOC541707 | -
7,8-dihydropteroate:L-glutamate ligase (ADP-forming) | H(+) + dihydrofolate(2-) + ADP + phosphate <=> ATP + L-glutamate + 7,8-dihydropteroate | intracellular | 6.3.2.12, 6.3.2.17 | LOC100285702 | -
2-amino-4-hydroxy-6-hydroxymethyl-7,8-dihydropteridine-diphosphate:4-aminobenzoate 2-amino-4-hydroxydihydropteridine-6-methenyltransferase | 2-Amino-4-hydroxy-6-hydroxymethyl-7,8-dihydropteridine diphosphate + 4-aminobenzoate <=> diphosphate(3-) + 7,8-dihydropteroate | intracellular | 2.5.1.15 | 100273066 or LOC100280079 | -
2-amino-4-hydroxy-6-hydroxymethyl-7,8-dihydropteridine:4-aminobenzoate 2-amino-4-hydroxydihydropteridine-6-methenyltransferase | H2O + 7,8-dihydropteroate <=> 4-aminobenzoate + 2-amino-6-(hydroxymethyl)-7,8-dihydropteridin-4-ol | intracellular | 2.5.1.15 | 100273066 or LOC100280079 | -
ATP:2-amino-4-hydroxy-6-hydroxymethyl-7,8-dihydropteridine 6'-pyrophosphotransferase | H(+) + 2-Amino-4-hydroxy-6-hydroxymethyl-7,8-dihydropteridine diphosphate + AMP <=> ATP + 2-amino-6-(hydroxymethyl)-7,8-dihydropteridin-4-ol | intracellular | 2.7.6.3 | 100273066 or LOC100280079 | -
2-amino-4-hydroxy-6-(D-erythro-1,2,3-trihydroxypropyl)-7,8-dihydropteridine glycolaldehyde-lyase | 7,8-dihydroneopterin <=> glycolaldehyde + 2-amino-6-(hydroxymethyl)-7,8-dihydropteridin-4-ol | intracellular | 4.1.2.25 | LOC100280848 | -
GTP 8,9-lyase (cyclic pyranopterin monophosphate-forming) | H2O + GTP <=> diphosphate(3-) + cyclic pyranopterin monophosphate hydrate | intracellular | 4.1.99.18 | LOC100272516 or LOC100282527 | -
R09395 | cyclic pyranopterin monophosphate hydrate + 2 a sulfur acceptor <=> Molybdopterin | intracellular | - | LOC100281638 or LOC100284923 | -
Tetrahydrofolyl-[Glu](n):L-glutamate gamma-ligase (ADP-forming) | Tetrahydrofolyl-[Glu](n) + ATP + L-glutamate <=> Tetrahydrofolyl-[Glu](n) + ADP + phosphate | intracellular | 6.3.2.17 | LOC100285702 | -
tetrahydropteroyl-poly-gamma-glutamate gamma-glutamylhydrolase | (6S)-5,6,7,8-tetrahydrofolate + L-glutamate <=> Tetrahydrofolyl-[Glu](n) + H2O | intracellular | 3.4.19.9 | LOC100274493 | -
Tetrahydrofolate:L-glutamate gamma-ligase (ADP-forming) | ATP + (6S)-5,6,7,8-tetrahydrofolate + L-glutamate <=> a tetrahydrofolate-glutamate + ADP + phosphate | intracellular | 6.3.2.17 | LOC100285702 | -
5,6,7,8-tetrahydrofolate:NADP+ oxidoreductase | 2 H(+) + 2 NADPH + folate <=> 2 NADP(+) + (6S)-5,6,7,8-tetrahydrofolate | intracellular | 1.5.1.3 | LOC100286018 or LOC541707 | -
2-Amino-4-hydroxy-6-(erythro-1,2,3-trihydroxypropyl) dihydropteridine triphosphate hydrolase | H(+) + H2O + 7,8-dihydroneopterin 3'-triphosphate(4-) <=> 2,5-Diamino-6-(5'-triphosphoryl-3',4'-trihydroxy-2'-oxopentyl)- amino-4-oxopyrimidine | intracellular | 3.5.4.16 | LOC100193984 or LOC100283069 | -
2,5-Diaminopyrimidine nucleoside triphosphate mutase | H(+) + triaminopyrimidine triphosphate <=> 2,5-Diamino-6-(5'-triphosphoryl-3',4'-trihydroxy-2'-oxopentyl)- amino-4-oxopyrimidine | intracellular | 3.5.4.16 | LOC100193984 or LOC100283069 | -
GTP 8,9-hydrolase | H(+) + H2O + GTP <=> Formamidopyrimidine nucleoside triphosphate | intracellular | 3.5.4.16 | LOC100193984 or LOC100283069 | -
formamidopyrimidine nucleoside triphosphate amidohydrolase | H2O + Formamidopyrimidine nucleoside triphosphate <=> 2 H(+) + formate + triaminopyrimidine triphosphate | intracellular | 3.5.4.16 | LOC100193984 or LOC100283069 | -
2-Amino-4-hydroxy-6-(erythro-1,2,3-trihydroxypropyl) dihydropteridine triphosphate phosphohydrolase (alkaline optimum) | 3 H2O + 7,8-dihydroneopterin 3'-triphosphate(4-) <=> 2 H(+) + 3 phosphate + 7,8-dihydroneopterin | intracellular | 3.1.3.1 | 100191948 or LOC100282921 | -

Genes: LOC100286018, LOC541707, LOC100285702, 100273066, LOC100280079, LOC100280848, LOC100193984, LOC100283069, LOC100274493, 100191948, LOC100282921, LOC100272516, LOC100282527, LOC100281638, LOC100284923

Subsystem: Folate biosynthesis